Organism: Trifolium pratense
Source: MapMan bin assignment (PLAZA 5.0)

Component COI (2):
TPR.G29809 TPR.G8039

Component JAZ (1):
TPR.G40124

MapMan bin: Phytohormone action > jasmonic acid > perception and signal transduction > receptor complex
Identifier: 11.7.2.1
Parent bin: Phytohormone action > jasmonic acid > perception and signal transduction
Child terms with annotated genes: Phytohormone action > jasmonic acid > perception and signal transduction > receptor complex > component COI (2); Phytohormone action > jasmonic acid > perception and signal transduction > receptor complex > component JAZ (1)
